Valine, leucine and isoleucine degradation - Aspergillus flavus
KEGG pathway afv00280
Organism: Aspergillus flavus (Eukaryotes > Fungi > Ascomycetes > Eurotiomycetes)
Derived from the reference map by orthology, which does not show that the pathway is active here.
Class: Metabolism > Amino acid metabolism

Leucine degradation, leucine => acetoacetate + acetyl-CoA (module M00036, partly present):
(1) L-Leucine <=> 4-Methyl-2-oxopentanoate. L-Leucine + 2-Oxoglutarate <=> 4-Methyl-2-oxopentanoate + L-Glutamate (R01090, EC 2.6.1.42). Catalysed by branched-chain amino acid aminotransferase: AFLA_003756, AFLA_006488, AFLA_007331, AFLA_007406, AFLA_007995.
(2) 4-Methyl-2-oxopentanoate + Enzyme N6-(lipoyl)lysine => [Dihydrolipoyllysine-residue (2-methylpropanoyl)transferase] S-(3-methylbutanoyl)dihydrolipoyllysine. 4-Methyl-2-oxopentanoate + Thiamin diphosphate <=> 3-Methyl-1-hydroxybutyl-ThPP + CO2 (R07601, EC 1.2.4.4). Catalysed by 2-oxoisovalerate dehydrogenase E1 component subunit alpha: AFLA_012679; 2-oxoisovalerate dehydrogenase E1 component subunit beta: AFLA_006698. Then: 3-Methyl-1-hydroxybutyl-ThPP + Enzyme N6-(lipoyl)lysine <=> [Dihydrolipoyllysine-residue (2-methylpropanoyl)transferase] S-(3-methylbutanoyl)dihydrolipoyllysine + Thiamin diphosphate (R07602, EC 1.2.4.4). Catalysed by 2-oxoisovalerate dehydrogenase E1 component subunit alpha: AFLA_012679; 2-oxoisovalerate dehydrogenase E1 component subunit beta: AFLA_006698.
(3) [Dihydrolipoyllysine-residue (2-methylpropanoyl)transferase] S-(3-methylbutanoyl)dihydrolipoyllysine => 3-Methylbutanoyl-CoA + Enzyme N6-(dihydrolipoyl)lysine. 3-Methylbutanoyl-CoA + Enzyme N6-(dihydrolipoyl)lysine <=> CoA + [Dihydrolipoyllysine-residue (2-methylpropanoyl)transferase] S-(3-methylbutanoyl)dihydrolipoyllysine (R04097, EC 2.3.1.168). Catalysed by 2-oxoisovalerate dehydrogenase E2 component (dihydrolipoyl transacylase): AFLA_000660.
(4) Enzyme N6-(dihydrolipoyl)lysine => Enzyme N6-(lipoyl)lysine. Enzyme N6-(dihydrolipoyl)lysine + NAD+ <=> Enzyme N6-(lipoyl)lysine + NADH + H+ (R07618, EC 1.8.1.4). Catalysed by dihydrolipoyl dehydrogenase: AFLA_007871.
(5) From the product of step 3: 3-Methylbutanoyl-CoA => 3-Methylcrotonyl-CoA. 3-Methylbutanoyl-CoA + FAD <=> 3-Methylcrotonyl-CoA + FADH2 (R04095, EC 1.3.8.4, 1.3.8.7). Catalysed by acyl-CoA dehydrogenase: AFLA_003302, AFLA_010775; isovaleryl-CoA dehydrogenase: AFLA_010167.
(6) 3-Methylcrotonyl-CoA => 3-Methylglutaconyl-CoA. ATP + 3-Methylcrotonyl-CoA + HCO3- <=> ADP + Orthophosphate + 3-Methylglutaconyl-CoA (R04138, EC 6.4.1.4). Catalysed by 3-methylcrotonyl-CoA carboxylase alpha subunit: AFLA_010165; 3-methylcrotonyl-CoA carboxylase beta subunit: AFLA_010168.
(7) 3-Methylglutaconyl-CoA <=> (S)-3-Hydroxy-3-methylglutaryl-CoA. Reaction R02085. No gene is listed for this step.
(8) (S)-3-Hydroxy-3-methylglutaryl-CoA => Acetoacetate. (S)-3-Hydroxy-3-methylglutaryl-CoA <=> Acetyl-CoA + Acetoacetate (R01360, EC 4.1.3.4). Catalysed by hydroxymethylglutaryl-CoA lyase: AFLA_005890, AFLA_009024.

Further reactions:
- 3-Methyl-2-oxobutanoic acid + Thiamin diphosphate => 2-Methyl-1-hydroxypropyl-ThPP. 3-Methyl-2-oxobutanoic acid + Thiamin diphosphate <=> 2-Methyl-1-hydroxypropyl-ThPP + CO2 (R07599, EC 1.2.4.4). Catalysed by 2-oxoisovalerate dehydrogenase E1 component subunit alpha: AFLA_012679; 2-oxoisovalerate dehydrogenase E1 component subunit beta: AFLA_006698.
- 2-Methyl-1-hydroxypropyl-ThPP + Enzyme N6-(lipoyl)lysine <=> [Dihydrolipoyllysine-residue (2-methylpropanoyl)transferase] S-(2-methylpropanoyl)dihydrolipoyllysine + Thiamin diphosphate (R07600, EC 1.2.4.4). Catalysed by 2-oxoisovalerate dehydrogenase E1 component subunit alpha: AFLA_012679; 2-oxoisovalerate dehydrogenase E1 component subunit beta: AFLA_006698.
- (S)-3-Methyl-2-oxopentanoic acid + Thiamin diphosphate => 2-Methyl-1-hydroxybutyl-ThPP. (S)-3-Methyl-2-oxopentanoic acid + Thiamin diphosphate <=> 2-Methyl-1-hydroxybutyl-ThPP + CO2 (R07603, EC 1.2.4.4). Catalysed by 2-oxoisovalerate dehydrogenase E1 component subunit alpha: AFLA_012679; 2-oxoisovalerate dehydrogenase E1 component subunit beta: AFLA_006698.
- Enzyme N6-(lipoyl)lysine + 2-Methyl-1-hydroxybutyl-ThPP => [Dihydrolipoyllysine-residue (2-methylpropanoyl)transferase] S-(2-methylbutanoyl)dihydrolipoyllysine + Thiamin diphosphate. 2-Methyl-1-hydroxybutyl-ThPP + Enzyme N6-(lipoyl)lysine <=> [Dihydrolipoyllysine-residue (2-methylpropanoyl)transferase] S-(2-methylbutanoyl)dihydrolipoyllysine + Thiamin diphosphate (R07604, EC 1.2.4.4). Catalysed by 2-oxoisovalerate dehydrogenase E1 component subunit alpha: AFLA_012679; 2-oxoisovalerate dehydrogenase E1 component subunit beta: AFLA_006698.
- [Dihydrolipoyllysine-residue (2-methylpropanoyl)transferase] S-(2-methylbutanoyl)dihydrolipoyllysine => (S)-2-Methylbutanoyl-CoA + Enzyme N6-(dihydrolipoyl)lysine. (S)-2-Methylbutanoyl-CoA + Enzyme N6-(dihydrolipoyl)lysine <=> CoA + [Dihydrolipoyllysine-residue (2-methylpropanoyl)transferase] S-(2-methylbutanoyl)dihydrolipoyllysine (R03174, EC 2.3.1.168). Catalysed by 2-oxoisovalerate dehydrogenase E2 component (dihydrolipoyl transacylase): AFLA_000660.
- (S)-2-Methylbutanoyl-CoA => 2-Methylbut-2-enoyl-CoA. (S)-2-Methylbutanoyl-CoA + Acceptor <=> 2-Methylbut-2-enoyl-CoA + Reduced acceptor (R03172, EC 1.3.8.5, 1.3.8.7). Catalysed by acyl-CoA dehydrogenase: AFLA_003302, AFLA_010775; short-chain 2-methylacyl-CoA dehydrogenase: AFLA_004066.
- 2-Methylbut-2-enoyl-CoA => (2S,3S)-3-Hydroxy-2-methylbutanoyl-CoA. (2S,3S)-3-Hydroxy-2-methylbutanoyl-CoA <=> 2-Methylbut-2-enoyl-CoA + H2O (R04204, EC 4.2.1.17). Catalysed by enoyl-CoA hydratase: AFLA_007929.
- (2S,3S)-3-Hydroxy-2-methylbutanoyl-CoA <=> 2-Methylacetoacetyl-CoA. (2S,3S)-3-Hydroxy-2-methylbutanoyl-CoA + NAD+ <=> 2-Methylacetoacetyl-CoA + NADH + H+ (R04203, EC 1.1.1.35). Catalysed by 3-hydroxyacyl-CoA dehydrogenase: AFLA_007657, AFLA_011248.
- 2-Methylacetoacetyl-CoA => Propanoyl-CoA + Acetyl-CoA. Propanoyl-CoA + Acetyl-CoA <=> CoA + 2-Methylacetoacetyl-CoA (R00927, EC 2.3.1.16). Catalysed by acetyl-CoA acyltransferase 1: AFLA_000547, AFLA_002868.
- Acetyl-CoA <=> Acetoacetyl-CoA. 2 Acetyl-CoA <=> CoA + Acetoacetyl-CoA (R00238, EC 2.3.1.16, 2.3.1.9). Catalysed by acetyl-CoA C-acetyltransferase: AFLA_013127, AFLA_013512; acetyl-CoA acyltransferase 1: AFLA_000547, AFLA_002868.
- Acetyl-CoA + Acetoacetyl-CoA => (S)-3-Hydroxy-3-methylglutaryl-CoA. (S)-3-Hydroxy-3-methylglutaryl-CoA + CoA <=> Acetyl-CoA + H2O + Acetoacetyl-CoA (R01978, EC 2.3.3.10). Catalysed by hydroxymethylglutaryl-CoA synthase: AFLA_001072, AFLA_013968.
- [Dihydrolipoyllysine-residue (2-methylpropanoyl)transferase] S-(2-methylpropanoyl)dihydrolipoyllysine => 2-Methylpropanoyl-CoA + Enzyme N6-(dihydrolipoyl)lysine. 2-Methylpropanoyl-CoA + Enzyme N6-(dihydrolipoyl)lysine <=> CoA + [Dihydrolipoyllysine-residue (2-methylpropanoyl)transferase] S-(2-methylpropanoyl)dihydrolipoyllysine (R02662, EC 2.3.1.168). Catalysed by 2-oxoisovalerate dehydrogenase E2 component (dihydrolipoyl transacylase): AFLA_000660.
- 2-Methylpropanoyl-CoA => 2-Methylprop-2-enoyl-CoA. 2-Methylpropanoyl-CoA + Acceptor <=> 2-Methylprop-2-enoyl-CoA + Reduced acceptor (R02661, EC 1.3.8.5, 1.3.8.7). Catalysed by acyl-CoA dehydrogenase: AFLA_003302, AFLA_010775; short-chain 2-methylacyl-CoA dehydrogenase: AFLA_004066.
- 2-Methylprop-2-enoyl-CoA => (S)-3-Hydroxyisobutyryl-CoA. 2-Methylprop-2-enoyl-CoA + H2O <=> (S)-3-Hydroxyisobutyryl-CoA (R04224, EC 4.2.1.17). Catalysed by enoyl-CoA hydratase: AFLA_007929.
- (S)-3-Hydroxyisobutyryl-CoA => (S)-3-Hydroxyisobutyrate. (S)-3-Hydroxyisobutyryl-CoA + H2O <=> CoA + (S)-3-Hydroxyisobutyrate (R05064, EC 3.1.2.4). Catalysed by 3-hydroxyisobutyryl-CoA hydrolase: AFLA_009633.
- (S)-3-Hydroxyisobutyrate <=> (S)-Methylmalonate semialdehyde. (S)-3-Hydroxyisobutyrate + NAD+ <=> (S)-Methylmalonate semialdehyde + NADH + H+ (R05066, EC 1.1.1.31). Catalysed by 3-hydroxyisobutyrate dehydrogenase: AFLA_002791, AFLA_013995; 3-hydroxyisobutyrate/3-hydroxypropionate dehydrogenase: AFLA_006864.
- (S)-Methylmalonate semialdehyde => Methylmalonate. (S)-Methylmalonate semialdehyde + NAD+ + H2O <=> Methylmalonate + NADH + H+ (R03869, EC 1.2.1.3). Catalysed by aldehyde dehydrogenase (NAD+): AFLA_004822, AFLA_005543, AFLA_006811, AFLA_007042, AFLA_010943.
- Methylmalonate => (R)-Methylmalonyl-CoA. Methylmalonate + CoA + ATP <=> (R)-Methylmalonyl-CoA + AMP + Diphosphate (R03383, EC 6.2.1.-). Catalysed by malonyl-CoA/methylmalonyl-CoA synthetase: AFLA_006721, AFLA_006894.
- 3-Methylcrotonyl-CoA <=> 3-Hydroxyisovaleryl-CoA. 3-Hydroxyisovaleryl-CoA <=> 3-Methylcrotonyl-CoA + H2O (R04137, EC 4.2.1.17). Catalysed by enoyl-CoA hydratase: AFLA_007929.
- Acetoacetate <=> Acetoacetyl-CoA. Succinyl-CoA + Acetoacetate <=> Succinate + Acetoacetyl-CoA (R00410, EC 2.8.3.5). Catalysed by 3-oxoacid CoA-transferase: AFLA_000730, AFLA_009142, AFLA_011160.
- Acetoacetate => Acetoacetyl-CoA. ATP + Acetoacetate + CoA <=> AMP + Diphosphate + Acetoacetyl-CoA (R01357, EC 6.2.1.16). Catalysed by acetoacetyl-CoA synthetase: AFLA_003482, AFLA_008717.
- L-Valine <=> 3-Methyl-2-oxobutanoic acid. L-Valine + 2-Oxoglutarate <=> 3-Methyl-2-oxobutanoic acid + L-Glutamate (R01214, EC 2.6.1.42). Catalysed by branched-chain amino acid aminotransferase: AFLA_003756, AFLA_006488, AFLA_007331, AFLA_007406, AFLA_007995.
- 2-Methyl-3-oxopropanoate => Propanoyl-CoA. 2-Methyl-3-oxopropanoate + CoA + NAD+ <=> Propanoyl-CoA + CO2 + NADH + H+ (R00922, EC 1.2.1.27). Catalysed by malonate-semialdehyde dehydrogenase (acetylating) / methylmalonate-semialdehyde dehydrogenase: AFLA_011043.
- L-Isoleucine => (S)-3-Methyl-2-oxopentanoic acid. L-Isoleucine + H2O + Oxygen <=> (S)-3-Methyl-2-oxopentanoic acid + Ammonia + Hydrogen peroxide (R02197, EC 1.4.3.2). Catalysed by L-amino-acid oxidase: AFLA_012229, AFLA_014128.
- L-Isoleucine <=> (S)-3-Methyl-2-oxopentanoic acid. L-Isoleucine + 2-Oxoglutarate <=> (S)-3-Methyl-2-oxopentanoic acid + L-Glutamate (R02199, EC 2.6.1.42). Catalysed by branched-chain amino acid aminotransferase: AFLA_003756, AFLA_006488, AFLA_007331, AFLA_007406, AFLA_007995.
- L-3-Aminoisobutanoate <=> (S)-Methylmalonate semialdehyde. L-3-Aminoisobutanoate + 2-Oxoglutarate <=> (S)-Methylmalonate semialdehyde + L-Glutamate (R04188, EC 2.6.1.22). Catalysed by 4-aminobutyrate aminotransferase / (S)-3-amino-2-methylpropionate transaminase: AFLA_004707.
